Organism: Durio zibethinus
Source: MapMan bin assignment (PLAZA 5.0)

Genes assigned to this bin (20):
Duzib052G0979, Duzib084G0541, Duzib106G1414, Duzib128G0452, Duzib128G1029, Duzib132G0190, Duzib133G0402, Duzib138G0354, Duzib138G1364, Duzib150G0050, Duzib168G0299, Duzib168G1003, Duzib170G0442, Duzib177G0765, Duzib205G0800, Duzib205G0817, Duzib248G1639, Duzib251G0839, Duzib264G0876, Duzib268G0713

MapMan bin: RNA biosynthesis > transcriptional regulation > transcription factor (PLATZ)
Identifier: 15.5.41
Parent bin: RNA biosynthesis > transcriptional regulation
